MapMan bin: Photosynthesis > photophosphorylation > photosystem II > repair and reassembly cycle > assembly factor (CYP38)
Species: Zea mays
Database: MapMan bin assignment (MapMan store resource 537)
Identifier: 1.1.1.4.8
Parent bin: Photosynthesis > photophosphorylation > photosystem II > repair and reassembly cycle

Genes assigned to this bin (1):
- LOC100285487 (peptidyl-prolyl cis-trans isomerase)
